MapMan bin: Multi-process regulation > calcium-dependent signalling
Species: Physcomitrium patens
Database: MapMan bin assignment (MapMan store resource 542)
Identifier: 27.8
Parent bin: Multi-process regulation
Child terms with annotated genes: Multi-process regulation > calcium-dependent signalling > calcium sensor (CaM) (5); Multi-process regulation > calcium-dependent signalling > calcium sensor (CML) (41); Multi-process regulation > calcium-dependent signalling > SnRK2-interacting calcium sensor activities (3); Multi-process regulation > calcium-dependent signalling > calcium sensor and kinase (CPK) (25); Multi-process regulation > calcium-dependent signalling > calcium sensor and kinase (CCaMK) (2); Multi-process regulation > calcium-dependent signalling > CBL-CIPK calcium sensor and kinase complex (14); Multi-process regulation > calcium-dependent signalling > calmodulin lysine N-methyltransferase (CaMKMT) (1)

Multi-process regulation > calcium-dependent signalling > calcium sensor (CaM) (5):
pp3c10_21490v3.1, pp3c10_9750v3.1, pp3c14_8590v3.1, pp3c20_21140v3.1, pp3c24_2030v3.1

Multi-process regulation > calcium-dependent signalling > calcium sensor (CML) (41):
- pp3c10_21490v3.1
- pp3c10_9750v3.1
- pp3c11_4640v3.1
- pp3c11_5760v3.1
- pp3c11_5820v3.1
- pp3c11_8830v3.1
- pp3c12_6540v3.1
- pp3c12_6548v3.1
- pp3c13_2400v3.1
- pp3c13_2420v3.1
- pp3c13_2440v3.1
- pp3c14_8590v3.1
- pp3c16_16010v3.1
- pp3c16_1670v3.1
- pp3c16_23390v3.1
- pp3c17_17270v3.1
- pp3c20_21140v3.1
- pp3c20_4100v3.1
- pp3c20_4170v3.1
- pp3c23_18880v3.1
- pp3c23_18930v3.1
- pp3c24_2030v3.1
- pp3c25_6260v3.1
- pp3c3_34260v3.1
- pp3c3_5720v3.1
- pp3c4_1800v3.1
- pp3c5_10920v3.1
- pp3c5_10970v3.1
- pp3c5_11640v3.1
- pp3c5_11690v3.1
- pp3c6_1770v3.1
- pp3c6_22110v3.1
- pp3c6_23710v3.1
- pp3c6_23740v3.1
- pp3c7_10910v3.1
- pp3c7_16840v3.1
- pp3c7_22440v3.1
- pp3c7_22710v3.1
- pp3c7_25180v3.1
- pp3c9_13450v3.1
- pp3c9_25180v3.1

Multi-process regulation > calcium-dependent signalling > SnRK2-interacting calcium sensor activities (3):
pp3c20_9750v3.1, pp3c5_21520v3.1, pp3c27_7790v3.1

Multi-process regulation > calcium-dependent signalling > calcium sensor and kinase (CPK) (25):
- pp3c11_25550v3.1
- pp3c11_4640v3.1
- pp3c11_5760v3.1
- pp3c11_5820v3.1
- pp3c12_190v3.1
- pp3c12_21850v3.1
- pp3c12_21880v3.1
- pp3c15_3590v3.1
- pp3c15_5120v3.1
- pp3c17_2480v3.1
- pp3c20_12010v3.1
- pp3c20_4100v3.1
- pp3c20_4170v3.1
- pp3c23_18880v3.1
- pp3c23_18930v3.1
- pp3c3_37890v3.1
- pp3c4_7390v3.1
- pp3c6_50v3.1
- pp3c7_22440v3.1
- pp3c7_22710v3.1
- pp3c7_25180v3.1
- pp3c8_690v3.1
- pp3c9_21410v3.1
- pp3c9_4620v3.1
- pp3c9_5860v3.1

Multi-process regulation > calcium-dependent signalling > calcium sensor and kinase (CCaMK) (2):
pp3c19_20580v3.1, pp3c21_15330v3.1

Multi-process regulation > calcium-dependent signalling > CBL-CIPK calcium sensor and kinase complex (14):
- pp3c10_7160v3.1
- pp3c12_210v3.1
- pp3c13_3530v3.1
- pp3c14_7960v3.1
- pp3c15_1210v3.1
- pp3c16_15230v3.1
- pp3c16_24350v3.1
- pp3c17_18270v3.1
- pp3c1_36780v3.1
- pp3c27_2930v3.1
- pp3c2_13790v3.1
- pp3c4_14000v3.1
- pp3c5_7750v3.1
- pp3c5_9970v3.1

Multi-process regulation > calcium-dependent signalling > calmodulin lysine N-methyltransferase (CaMKMT) (1):
pp3c16_25190v3.1
